Propanoate degradation in Malaciobacter molluscorum LMG 25693

Class: Organic acid metabolism. Proteins placed by automatic annotation (unreviewed entries).

Member: aconitate hydratase (EC 4.2.1.3); 2-methylisocitrate dehydratase (EC 4.2.1.99). Genes: CPU12_00480 (A0A2G1DLC0)
  citrate = D-threo-isocitrate [RHEA:10336]
  (2S,3R)-3-hydroxybutane-1,2,3-tricarboxylate = 2-methyl-cis-aconitate + H2O [RHEA:17941]
Member: methylisocitrate lyase (EC 4.1.3.30). Genes: prpB (CPU12_07840, A0A2G1DHM2)
  (2S,3R)-3-hydroxybutane-1,2,3-tricarboxylate = pyruvate + succinate [RHEA:16809]
